Fatty acid synthesis in Nitrolancea hollandica Lb
Subsystem of EMBL GEMs Nitrolancea hollandica Lb, a genome-scale metabolic model of Nitrolancea hollandica Lb. It holds 3 reactions and 2 genes.
The model file names no subsystems; reactions are grouped by the subsystem or pathway that their identifiers have in BiGG, VMH, KEGG or MetaCyc, so a group may be only a fragment of its pathway.

1. B-ketoacyl synthetase (octadecanoate), EC 2.3.1.41
   Acetyl-CoA + 23 H+ + 8 Malonyl-CoA + 16 NADPH => 8 CO2 + 9 CoA + 7 H2O + 16 NADP+ + Octadecanoate (n-C18:0)  (cytosol)
   Genes: WP_008474714.1 and WP_008477553.1

2. B-ketoacyl synthetase (n-C18:1)
   Acetyl-CoA + 22 H+ + 8 Malonyl-CoA + 15 NADPH => 8 CO2 + 9 CoA + 7 H2O + 15 NADP+ + Octadecenoate (n-C18:1)  (cytosol)
   Genes: WP_008474714.1 and WP_008477553.1

3. B-ketoacyl synthetase (n-C16:1)
   Acetyl-CoA + 19 H+ + 7 Malonyl-CoA + 13 NADPH => 7 CO2 + 8 CoA + 6 H2O + Hexadecenoate (n-C16:1) + 13 NADP+  (cytosol)
   Genes: WP_008474714.1 and WP_008477553.1